Lipoic acid metabolism - Brasilonema sennae
KEGG pathway bsen00785
Organism: Brasilonema sennae (Prokaryotes > Bacteria > Cyanobacteriota > Brasilonema)
Genes are placed on KEGG's reference pathway by orthology. The organism may not use every step.
Only part of this genome's gene assignments is listed here.
Class: Metabolism > Metabolism of cofactors and vitamins

Lipoic acid biosynthesis, plants and bacteria, octanoyl-ACP => dihydrolipoyl-E2/H (module M00881, complete in this genome):
(1) Octanoyl-[acp] => [Lipoyl-carrier protein E2]-N6-octanoyl-L-lysine. Reaction R12427.
(2) [Lipoyl-carrier protein E2]-N6-octanoyl-L-lysine => Enzyme N6-(dihydrolipoyl)lysine. [Lipoyl-carrier protein E2]-N6-octanoyl-L-lysine + [Fe-S] cluster scaffold protein carrying a [4Fe-4S]2+ cluster + 2 S-Adenosyl-L-methionine + 2 Reduced [2Fe-2S] ferredoxin + 8 H+ <=> Enzyme N6-(dihydrolipoyl)lysine + [Fe-S] cluster scaffold protein + 2 Hydrogen sulfide + 4 Fe2+ + 2 L-Methionine + 2 5'-Deoxyadenosine + 2 Oxidized [2Fe-2S] ferredoxin (R12423, EC 2.8.1.8). Catalysed by lipoyl synthase: lipA (DP114_04115), lipA (DP114_26285).
(3) From the substrate of step 1: Octanoyl-[acp] => [Glycine cleavage system H]-N6-octanoyl-L-lysine. Reaction R12428.
(4) [Glycine cleavage system H]-N6-octanoyl-L-lysine => Dihydrolipoylprotein. [Glycine cleavage system H]-N6-octanoyl-L-lysine + [Fe-S] cluster scaffold protein carrying a [4Fe-4S]2+ cluster + 2 S-Adenosyl-L-methionine + 2 Reduced [2Fe-2S] ferredoxin + 8 H+ <=> Dihydrolipoylprotein + [Fe-S] cluster scaffold protein + 2 Hydrogen sulfide + 4 Fe2+ + 2 L-Methionine + 2 5'-Deoxyadenosine + 2 Oxidized [2Fe-2S] ferredoxin (R12424, EC 2.8.1.8). Catalysed by lipoyl synthase: lipA.

Glycine cleavage system (module M00621, partly present):
(1) Glycine + Lipoylprotein => [Protein]-S8-aminomethyldihydrolipoyllysine + CO2. Reaction R03425.
(2) [Protein]-S8-aminomethyldihydrolipoyllysine + Tetrahydrofolate <=> Dihydrolipoylprotein + 5,10-Methylenetetrahydrofolate + Ammonia (R04125, EC 2.1.2.10). Catalysed by glycine cleavage system T protein (aminomethyltransferase): gcvT (DP114_15150).
(3) Dihydrolipoylprotein <=> Lipoylprotein. Dihydrolipoylprotein + NAD+ <=> Lipoylprotein + NADH + H+ (R03815, EC 1.8.1.4). Catalysed by dihydrolipoyl dehydrogenase: lpdA (DP114_27675).
(4) From the substrate of step 2: Glycine + Tetrahydrofolate => Ammonia + 5,10-Methylenetetrahydrofolate. Glycine + Tetrahydrofolate + NAD+ <=> 5,10-Methylenetetrahydrofolate + Ammonia + CO2 + NADH + H+ (R01221, EC 1.4.1.27). Catalysed by dihydrolipoyl dehydrogenase: lpdA; glycine cleavage system T protein (aminomethyltransferase): gcvT; glycine cleavage system H protein: gcvH (DP114_15145).

Further reactions:
- Pyruvate + Thiamin diphosphate => 2-(alpha-Hydroxyethyl)thiamine diphosphate. Pyruvate + Thiamin diphosphate <=> 2-(alpha-Hydroxyethyl)thiamine diphosphate + CO2 (R00014, EC 1.2.4.1). Catalysed by pyruvate dehydrogenase E1 component subunit alpha: pdhA (DP114_06550).
- 2-(alpha-Hydroxyethyl)thiamine diphosphate + Enzyme N6-(lipoyl)lysine <=> [Dihydrolipoyllysine-residue acetyltransferase] S-acetyldihydrolipoyllysine + Thiamin diphosphate (R03270, EC 1.2.4.1). Catalysed by pyruvate dehydrogenase E1 component subunit alpha: pdhA.
- [Dihydrolipoyllysine-residue acetyltransferase] S-acetyldihydrolipoyllysine => Acetyl-CoA + Enzyme N6-(dihydrolipoyl)lysine. Acetyl-CoA + Enzyme N6-(dihydrolipoyl)lysine <=> CoA + [Dihydrolipoyllysine-residue acetyltransferase] S-acetyldihydrolipoyllysine (R02569, EC 2.3.1.12). Catalysed by pyruvate dehydrogenase E2 component (dihydrolipoyllysine-residue acetyltransferase): DP114_08275.
- Enzyme N6-(dihydrolipoyl)lysine <=> Enzyme N6-(lipoyl)lysine. Enzyme N6-(dihydrolipoyl)lysine + NAD+ <=> Enzyme N6-(lipoyl)lysine + NADH + H+ (R07618, EC 1.8.1.4). Catalysed by dihydrolipoyl dehydrogenase: lpdA.

Modules complete in this genome:
- Lipoic acid biosynthesis, plants and bacteria, octanoyl-ACP => dihydrolipoyl-E2/H (M00881)
